A KEGG organism pathway
Organism: Nakaseomyces glabratus (Eukaryotes > Fungi > Ascomycetes > Saccharomycetes)
Derived from the reference map by orthology, which does not show that the pathway is active here.

Reaction sequence 1
1) 2-Oxoglutarate + Acetyl-CoA => (R)-2-Hydroxybutane-1,2,4-tricarboxylate. Acetyl-CoA + H2O + 2-Oxoglutarate <=> (R)-2-Hydroxybutane-1,2,4-tricarboxylate + CoA (R00271, EC 2.3.3.14). Catalysed by homocitrate synthase: GVI51_J06259 (2889536), LYS21 (2889949).
2) (R)-2-Hydroxybutane-1,2,4-tricarboxylate <=> (Z)-But-1-ene-1,2,4-tricarboxylate. (R)-2-Hydroxybutane-1,2,4-tricarboxylate <=> (Z)-But-1-ene-1,2,4-tricarboxylate + H2O (R03444, EC 4.2.1.-). Catalysed by homoaconitase: ACO2 (2887762).
3) (Z)-But-1-ene-1,2,4-tricarboxylate <=> Homoisocitrate. Homoisocitrate <=> (Z)-But-1-ene-1,2,4-tricarboxylate + H2O (R04371, EC 4.2.1.36). Catalysed by homoaconitate hydratase: GVI51_K10813 (2890081).
4) Homoisocitrate <=> 2-Oxoadipate. Homoisocitrate + NAD+ <=> 2-Oxoadipate + CO2 + NADH + H+ (R01934, EC 1.1.1.87). Catalysed by homoisocitrate dehydrogenase: LYS12 (2888168).
5) 2-Oxoadipate <=> L-2-Aminoadipate. L-2-Aminoadipate + 2-Oxoglutarate <=> 2-Oxoadipate + L-Glutamate (R01939, EC 2.6.1.39). Catalysed by aromatic amino acid aminotransferase I / 2-aminoadipate transaminase: ARO8 (2888210).
6) L-2-Aminoadipate => L-2-Aminoadipate adenylate. L-2-Aminoadipate + ATP <=> L-2-Aminoadipate adenylate + Diphosphate (R03098, EC 1.2.1.95). Catalysed by L-2-aminoadipate reductase: GVI51_K07667 (2890361).
7) L-2-Aminoadipate adenylate => alpha-Aminoadipoyl-S-acyl enzyme. L-2-Aminoadipate adenylate + Holo-Lys2 <=> alpha-Aminoadipoyl-S-acyl enzyme + AMP (R04863, EC 1.2.1.95). Catalysed by L-2-aminoadipate reductase: GVI51_K07667.
8) alpha-Aminoadipoyl-S-acyl enzyme => L-2-Aminoadipate 6-semialdehyde. alpha-Aminoadipoyl-S-acyl enzyme + NADPH + H+ <=> L-2-Aminoadipate 6-semialdehyde + Holo-Lys2 + NADP+ (R04390, EC 1.2.1.95). Catalysed by L-2-aminoadipate reductase: GVI51_K07667.
9) L-2-Aminoadipate 6-semialdehyde <=> N6-(L-1,3-Dicarboxypropyl)-L-lysine. N6-(L-1,3-Dicarboxypropyl)-L-lysine + NADP+ + H2O <=> L-Glutamate + L-2-Aminoadipate 6-semialdehyde + NADPH + H+ (R02315, EC 1.5.1.10). Catalysed by saccharopine dehydrogenase (NADP+, L-glutamate forming): LYS9 (2886722).
10) N6-(L-1,3-Dicarboxypropyl)-L-lysine <=> L-Lysine. N6-(L-1,3-Dicarboxypropyl)-L-lysine + NAD+ + H2O <=> L-Lysine + 2-Oxoglutarate + NADH + H+ (R00715, EC 1.5.1.7). Catalysed by saccharopine dehydrogenase (NAD+, L-lysine forming): GVI51_F06479 (2887663).

Further reactions
  L-Aspartate => 4-Phospho-L-aspartate. ATP + L-Aspartate <=> ADP + 4-Phospho-L-aspartate (R00480, EC 2.7.2.4). Catalysed by aspartate kinase: HOM3 (2889739).
  4-Phospho-L-aspartate => L-Aspartate 4-semialdehyde. L-Aspartate 4-semialdehyde + Orthophosphate + NADP+ <=> 4-Phospho-L-aspartate + NADPH + H+ (R02291, EC 1.2.1.11). Catalysed by aspartate-semialdehyde dehydrogenase: HOM2 (2887329).
  L-Homoserine <=> L-Aspartate 4-semialdehyde. L-Homoserine + NAD+ <=> L-Aspartate 4-semialdehyde + NADH + H+ (R01773, EC 1.1.1.3). Catalysed by homoserine dehydrogenase: HOM6 (2891142).
  L-Homoserine <=> L-Aspartate 4-semialdehyde. L-Homoserine + NADP+ <=> L-Aspartate 4-semialdehyde + NADPH + H+ (R01775, EC 1.1.1.3). Catalysed by homoserine dehydrogenase: HOM6.

Name of this pathway: Lysine biosynthesis - Nakaseomyces glabratus
KEGG pathway cgr00300
Class: Metabolism > Amino acid metabolism

Modules complete in this genome
  Lysine biosynthesis, AAA pathway, 2-oxoglutarate => 2-aminoadipate => lysine (M00030)
  Lysine biosynthesis, 2-oxoglutarate => 2-oxoadipate (M00433)
